MapMan bin: RNA processing > RNA modification > tRNA methylation > TRM11-TRM112 tRNA guanosine-methyltransferase complex
Species: Aegilops tauschii
Database: MapMan bin assignment (PLAZA 5.0)
Identifier: 16.5.7.5
Parent bin: RNA processing > RNA modification > tRNA methylation
Child terms with annotated genes: RNA processing > RNA modification > tRNA methylation > TRM11-TRM112 tRNA guanosine-methyltransferase complex > component TRM11 (2); RNA processing > RNA modification > tRNA methylation > TRM11-TRM112 tRNA guanosine-methyltransferase complex > component TRM112 (1)

RNA processing > RNA modification > tRNA methylation > TRM11-TRM112 tRNA guanosine-methyltransferase complex > component TRM11 (2):
- AET2Gv21067600
- AET3Gv20272700

RNA processing > RNA modification > tRNA methylation > TRM11-TRM112 tRNA guanosine-methyltransferase complex > component TRM112 (1):
- AET2Gv20338200
